MapMan bin: Amino acid metabolism > degradation > gamma-aminobutyrate (GABA) > succinate formation > NADP-dependent succinic semialdehyde dehydrogenase
Species: Marchantia polymorpha
Database: MapMan bin assignment (PLAZA 5.0)
Identifier: 4.2.2.2.2
Parent bin: Amino acid metabolism > degradation > gamma-aminobutyrate (GABA) > succinate formation

Genes assigned to this bin (2):
- Mapoly0002s0181
- Mapoly0062s0076
